Gut microbiome atlas model msp_0235: Nicotinate and nicotinamide metabolism
Organism: unclassified Bacteroides (metagenomic species pangenome msp_0235)
16 reactions.
The model file names no subsystems; reactions are grouped by the subsystem or pathway that their identifiers have in BiGG, VMH, KEGG or MetaCyc, so a group may be only a fragment of its pathway.

reaction | equation | compartment | EC | gene rule | PMID
rxn00076: NAD+ phosphohydrolase | H2O + NAD => AMP + Nicotinamide ribonucleotide | cytosol | 3.6.1.22, 3.6.1.9 | - | -
rxn00105: ATP:nicotinamide-nucleotide adenylyltransferase | ATP + Nicotinamide ribonucleotide <=> NAD + PPi | cytosol | 2.7.7.1, 2.7.7.18 | - | -
rxn01669: Nicotinamide-D-ribonucleotide amidohydrolase | H2O + Nicotinamide ribonucleotide => NH3 + Nicotinate ribonucleotide | cytosol | 3.5.1.42 | - | -
rxn01265: Nicotinate D-ribonucleotide:pyrophosphate phosphoribosyltransferase | PPi + Nicotinate ribonucleotide <=> H+ + PRPP + Niacin | cytosol | 2.4.2.11 | - | -
rxn02402: Nicotinate-nucleotide:pyrophosphate phosphoribosyltransferase | CO2 + PPi + Nicotinate ribonucleotide <=> 2 H+ + PRPP + Quinolinate | cytosol | 2.4.2.19 | - | -
rxn01647: Nicotinate D-ribonucleoside:orthophosphate ribosyltransferase | Phosphate + Nicotinate D-ribonucleoside <=> Niacin + Ribose 1-phosphate | cytosol | 2.4.2.1 | - | -
rxn01646: N-Ribosylnicotinamide:orthophosphate ribosyltransferase | Phosphate + N-Ribosylnicotinamide <=> Nicotinamide + Ribose 1-phosphate | cytosol | 2.4.2.1 | - | -
rxn02155: ATP:nicotinamide-nucleotide adenylyltransferase | ATP + Nicotinate ribonucleotide <=> PPi + Deamido-NAD | cytosol | 2.7.7.1, 2.7.7.18 | - | -
rxn00190: Deamido-NAD+:L-glutamine amido-ligase (AMP-forming) | H2O + ATP + L-Glutamine + Deamido-NAD => NAD + PPi + AMP + L-Glutamate | cytosol | 6.3.5.1 | - | -
rxn02154: Deamino-NAD+ nucleotidohydrolase | H2O + Deamido-NAD => AMP + Nicotinate ribonucleotide | cytosol | 3.6.1.9, 3.6.1.22 | - | -
rxn02400: Nicotinate D-ribonucleotide phosphohydrolase | H2O + Nicotinate ribonucleotide => Phosphate + H+ + Nicotinate D-ribonucleoside | cytosol | 3.1.3.5 | - | -
rxn01670: Nicotinamide ribonucleotide phosphohydrolase | H2O + Nicotinamide ribonucleotide => Phosphate + H+ + N-Ribosylnicotinamide | cytosol | 3.1.3.5 | - | -
rxn00077: ATP:NAD+ 2'-phosphotransferase | ATP + NAD => NADP + ADP | cytosol | 2.7.1.23 | - | -
rxn00338: L-aspartate oxidase | O2 + L-Aspartate => H2O2 + H+ + Iminoaspartate | cytosol | 1.4.3.16 | - | -
rxn02988: quinolinate synthase | Glycerone-phosphate + Iminoaspartate => 2 H2O + Phosphate + H+ + Quinolinate | cytosol | 2.5.1.72 | - | -
rxn07346: 2,6-dihydroxypseudooxynicotinehydrolase | H2O + 2,6-Dihydroxypseudooxynicotine => H+ + 2,6-Dihydroxypyridine + 4-Methylaminobutyrate | cytosol | 3.7.1.- | - | -